Tricarboxylic acid cycle in Microlunatus parietis

Class: Carbohydrate metabolism. Proteins placed by automatic annotation (unreviewed entries).

Sub-pathway: (S)-malate from fumarate
Step 1 of 1: fumarate hydratase (EC 4.2.1.2). Genes: fumC (BKA15_001686, A0A7Y9I4Y0)
  (S)-malate = fumarate + H2O [RHEA:12460]

Sub-pathway: isocitrate from oxaloacetate
Step 1 of 2: citrate synthase (unknown stereospecificity) (EC 2.3.3.16); citrate (Si)-synthase (EC 2.3.3.1). Genes: BKA15_002396 (A0A7Y9I6J3), BKA15_002872 (A0A7Y9I7I0), BKA15_006457 (A0A7Y9IEM4)
  oxaloacetate + acetyl-CoA + H2O = citrate + CoA + H(+) [RHEA:16845]
Step 2 of 2: aconitate hydratase (EC 4.2.1.3). Genes: BKA15_006885 (A0A7Y9LGT0)
  citrate = D-threo-isocitrate [RHEA:10336]

Sub-pathway: succinyl-CoA from 2-oxoglutarate (dehydrogenase route)
Step 1 of 1: dihydrolipoyllysine-residue succinyltransferase (EC 2.3.1.61); oxoglutarate dehydrogenase (succinyl-transferring) (EC 1.2.4.2). Genes: BKA15_006685 (A0A7Y9IEB0)
  N(6)-[(R)-dihydrolipoyl]-L-lysyl-[protein] + succinyl-CoA = N(6)-[(R)-S(8)-succinyldihydrolipoyl]-L-lysyl-[protein] + CoA [RHEA:15213]
  N(6)-[(R)-lipoyl]-L-lysyl-[protein] + 2-oxoglutarate + H(+) = N(6)-[(R)-S(8)-succinyldihydrolipoyl]-L-lysyl-[protein] + CO2 [RHEA:12188]

Sub-pathway: succinate from succinyl-CoA (ligase route)
Step 1 of 1: succinate--CoA ligase (ADP-forming) (EC 6.2.1.5); succinate--CoA ligase (GDP-forming) (EC 6.2.1.4). Genes: sucD (BKA15_005016, A0A7Y9IBK6), sucC (BKA15_005015, A0A7Y9IBS6)
  succinate + ATP + CoA = succinyl-CoA + ADP + phosphate [RHEA:17661]
  GTP + succinate + CoA = succinyl-CoA + GDP + phosphate [RHEA:22120]

Not placed at a step:
Other members. Genes: BKA15_006458 (A0A7Y9IE40)
